# Methane metabolism - Metamycoplasma salivarium
KEGG pathway msai00680
Organism: Metamycoplasma salivarium (Prokaryotes > Bacteria > Mycoplasmatota > Metamycoplasma)
The steps and any description are KEGG's general ones. This genome's genes are matched to them by orthology.
Class: Metabolism > Energy metabolism

[Reactions]
* Glycine => L-Serine. 5,10-Methylenetetrahydrofolate + Glycine + H2O <=> Tetrahydrofolate + L-Serine (R00945, EC 2.1.2.1). Catalysed by glycine hydroxymethyltransferase: glyA_2 (NCTC10113_01352).
* 2-Phospho-D-glycerate <=> Phosphoenolpyruvate. 2-Phospho-D-glycerate <=> Phosphoenolpyruvate + H2O (R00658, EC 4.2.1.11). Catalysed by enolase 1/2/3: eno_2 (NCTC10113_01201).
* Acetate <=> Acetyl phosphate. ATP + Acetate <=> ADP + Acetyl phosphate (R00315, EC 2.7.2.1). Catalysed by acetate kinase: ackA_2 (NCTC10113_01465).
* Glycerone phosphate <=> D-Fructose 1,6-bisphosphate. D-Fructose 1,6-bisphosphate <=> Glycerone phosphate + D-Glyceraldehyde 3-phosphate (R01068, EC 4.1.2.13). Catalysed by fructose-bisphosphate aldolase, class II: fba_2 (NCTC10113_01279).
* L-Serine => 5,10-Methylenetetrahydromethanopterin. L-Serine + 5,6,7,8-Tetrahydromethanopterin <=> 5,10-Methylenetetrahydromethanopterin + Glycine + H2O (R09099, EC 2.1.2.1). Catalysed by glycine hydroxymethyltransferase: glyA_2.
* 2-Phospho-D-glycerate <=> 3-Phospho-D-glycerate (R01518, EC 5.4.2.12). Catalysed by 2,3-bisphosphoglycerate-independent phosphoglycerate mutase: pgm_2 (NCTC10113_01223).
